Tetrahydrofolate biosynthesis in Ferrimonas sediminicola

Class: Cofactor biosynthesis. Proteins placed by automatic annotation (unreviewed entries).

Sub-pathway: 2-amino-4-hydroxy-6-hydroxymethyl-7,8-dihydropteridine diphosphate from 7,8-dihydroneopterin triphosphate
Step 3 of 4: dihydroneopterin aldolase (EC 4.1.2.25); 7,8-dihydroneopterin epimerase (EC 5.1.99.8). Genes: folB (FCL40_02425, A0A4U1BIX3)
  7,8-dihydroneopterin = 6-hydroxymethyl-7,8-dihydropterin + glycolaldehyde [RHEA:10540]
  7,8-dihydroneopterin = 7,8-dihydromonapterin [RHEA:45328]

Sub-pathway: 7,8-dihydrofolate from 2-amino-4-hydroxy-6-hydroxymethyl-7,8-dihydropteridine diphosphate and 4-aminobenzoate
Step 1 of 2: dihydropteroate synthase (EC 2.5.1.15). Genes: folP (FCL40_08080, A0A4U1BEK1)
  (7,8-dihydropterin-6-yl)methyl diphosphate + 4-aminobenzoate = 7,8-dihydropteroate + diphosphate [RHEA:19949]
Step 2 of 2: tetrahydrofolate synthase (EC 6.3.2.17); dihydrofolate synthase (EC 6.3.2.12). Genes: folC (FCL40_06755, A0A4U1BGK9)
  (6S)-5,6,7,8-tetrahydrofolyl-(gamma-L-Glu)(n) + L-glutamate + ATP = (6S)-5,6,7,8-tetrahydrofolyl-(gamma-L-Glu)(n+1) + ADP + phosphate + H(+) [RHEA:10580]
  7,8-dihydropteroate + L-glutamate + ATP = 7,8-dihydrofolate + ADP + phosphate + H(+) [RHEA:23584]
  (6R)-5,10-methylenetetrahydrofolyl-(gamma-L-Glu)(n) + L-glutamate + ATP = (6R)-5,10-methylenetetrahydrofolyl-(gamma-L-Glu)(n+1) + ADP + phosphate + H(+) [RHEA:51912]
  10-formyltetrahydrofolyl-(gamma-L-Glu)(n) + L-glutamate + ATP = 10-formyltetrahydrofolyl-(gamma-L-Glu)(n+1) + ADP + phosphate + H(+) [RHEA:51904]

Sub-pathway: 5,6,7,8-tetrahydrofolate from 7,8-dihydrofolate
Step 1 of 1: dihydrofolate reductase (EC 1.5.1.3). Genes: folA (FCL40_14180, A0A4U1BB48)
  (6S)-5,6,7,8-tetrahydrofolate + NADP(+) = 7,8-dihydrofolate + NADPH + H(+) [RHEA:15009]

Not placed at a step:
Other members. Genes: FCL40_16400 (A0A4U1B9C9), folK (FCL40_02715, A0A4U1BKZ9), folK (FCL40_02430, A0A4V5NVQ6)
